Amino acid metabolism > biosynthesis > aspartate family > aspartate-derived amino acids > isoleucine > dihydroxy-acid dehydratase
Spirodela polyrhiza, MapMan bin assignment (PLAZA 5.0)

Identifier: 4.1.2.2.8.5
Parent bin: Amino acid metabolism > biosynthesis > aspartate family > aspartate-derived amino acids > isoleucine

Genes assigned to this bin (1):
- Spipo0G0078700
